Organism: Triticum aestivum
Source: MapMan bin assignment (PLAZA 5.0)

Subunit alpha (3):
- LOC123052304 (succinate--CoA ligase [ADP-forming] subunit alpha, mitochondrial)
- LOC123044441 (succinate--CoA ligase [ADP-forming] subunit alpha, mitochondrial)
- LOC123188104 (succinate--CoA ligase [ADP-forming] subunit alpha, mitochondrial)

Subunit beta (3):
LOC123137501, LOC123144854, LOC123127746

MapMan bin: Cellular respiration > tricarboxylic acid cycle > succinyl-CoA ligase heterodimer
Identifier: 2.3.5
Parent bin: Cellular respiration > tricarboxylic acid cycle
Child terms with annotated genes: Cellular respiration > tricarboxylic acid cycle > succinyl-CoA ligase heterodimer > subunit alpha (3); Cellular respiration > tricarboxylic acid cycle > succinyl-CoA ligase heterodimer > subunit beta (3)
